Pyridoxine 5'-phosphate biosynthesis in Thauera chlorobenzoica

Class: Cofactor biosynthesis. Proteins placed by automatic annotation (unreviewed entries).

Sub-pathway: pyridoxine 5'-phosphate from D-erythrose 4-phosphate
Step 3 of 5: phosphoserine transaminase (EC 2.6.1.52). Genes: serC (Tchl_2048, A0A1H5SAK9)
  O-phospho-L-serine + 2-oxoglutarate = 3-phosphooxypyruvate + L-glutamate [RHEA:14329]
  4-(phosphooxy)-L-threonine + 2-oxoglutarate = (R)-3-hydroxy-2-oxo-4-phosphooxybutanoate + L-glutamate [RHEA:16573]
Step 4 of 5: 4-hydroxythreonine-4-phosphate dehydrogenase (EC 1.1.1.262). Genes: pdxA (Tchl_2022, A0A1H5SCH3)
  4-(phosphooxy)-L-threonine + NAD(+) = 3-amino-2-oxopropyl phosphate + CO2 + NADH [RHEA:32275]
Step 5 of 5: pyridoxine 5'-phosphate synthase (EC 2.6.99.2). Genes: pdxJ (Tchl_2407, A0A1H5RMS1)
  3-amino-2-oxopropyl phosphate + 1-deoxy-D-xylulose 5-phosphate = pyridoxine 5'-phosphate + phosphate + 2 H2O + H(+) [RHEA:15265]
